L-leucine degradation in Calypte anna

Class: Amino-acid degradation. Proteins placed by automatic annotation (unreviewed entries).

Sub-pathway: (S)-3-hydroxy-3-methylglutaryl-CoA from 3-isovaleryl-CoA
Step 1 of 3: isovaleryl-CoA dehydrogenase (EC 1.3.8.4); short-chain acyl-CoA dehydrogenase (EC 1.3.8.1). Genes: N300_10666 (A0A091IDD9)
  3-methylbutanoyl-CoA + oxidized [electron-transfer flavoprotein] + H(+) = 3-methylbut-2-enoyl-CoA + reduced [electron-transfer flavoprotein] [RHEA:12276]
  pentanoyl-CoA + oxidized [electron-transfer flavoprotein] + H(+) = (2E)-pentenoyl-CoA + reduced [electron-transfer flavoprotein] [RHEA:43456]
  butanoyl-CoA + oxidized [electron-transfer flavoprotein] + H(+) = (2E)-butenoyl-CoA + reduced [electron-transfer flavoprotein] [RHEA:24004]
  hexanoyl-CoA + oxidized [electron-transfer flavoprotein] + H(+) = (2E)-hexenoyl-CoA + reduced [electron-transfer flavoprotein] [RHEA:43464]
Step 2 of 3: methylcrotonoyl-CoA carboxylase (EC 6.4.1.4). Genes: N300_00661 (A0A091HJ57), N300_12750 (A0A091I2N1)
  3-methylbut-2-enoyl-CoA + hydrogencarbonate + ATP = 3-methyl-(2E)-glutaconyl-CoA + ADP + phosphate + H(+) [RHEA:13589]
